Riboflavin biosynthesis in Coprococcus hominis (ex Arizal et al. 2022)

Class: Cofactor biosynthesis. Proteins placed by automatic annotation (unreviewed entries).

Sub-pathway: 2-hydroxy-3-oxobutyl phosphate from D-ribulose 5-phosphate
Step 1 of 1: 3,4-dihydroxy-2-butanone-4-phosphate synthase (EC 4.1.99.12); GTP cyclohydrolase II (EC 3.5.4.25). Genes: ribBA (H9Q76_02950, A0A7G9FNY1)
  D-ribulose 5-phosphate = (2S)-2-hydroxy-3-oxobutyl phosphate + formate + H(+) [RHEA:18457]
  GTP + 4 H2O = 2,5-diamino-6-hydroxy-4-(5-phosphoribosylamino)-pyrimidine + formate + 2 phosphate + 3 H(+) [RHEA:23704]

Sub-pathway: 5-amino-6-(D-ribitylamino)uracil from GTP
Step 2 of 4: diaminohydroxyphosphoribosylaminopyrimidine deaminase (EC 3.5.4.26); 5-amino-6-(5-phosphoribosylamino)uracil reductase (EC 1.1.1.193). Genes: ribD (H9Q76_02940, A0A7G9FR36)
  2,5-diamino-6-hydroxy-4-(5-phosphoribosylamino)-pyrimidine + H2O + H(+) = 5-amino-6-(5-phospho-D-ribosylamino)uracil + NH4(+) [RHEA:21868]
  5-amino-6-(5-phospho-D-ribitylamino)uracil + NADP(+) = 5-amino-6-(5-phospho-D-ribosylamino)uracil + NADPH + H(+) [RHEA:17845]

Sub-pathway: riboflavin from 2-hydroxy-3-oxobutyl phosphate and 5-amino-6-(D-ribitylamino)uracil
Step 1 of 2: 6,7-dimethyl-8-ribityllumazine synthase (EC 2.5.1.78). Genes: ribH (H9Q76_02955, A0A7G9FNY2)
  (2S)-2-hydroxy-3-oxobutyl phosphate + 5-amino-6-(D-ribitylamino)uracil = 6,7-dimethyl-8-(1-D-ribityl)lumazine + phosphate + 2 H2O + H(+) [RHEA:26152]
